serotonin and melatonin biosynthesis

Organism: Anacardium occidentale
Source: CashewCyc enzyme list, placed on PMN pathways by enzyme name (computationally predicted pathway/genome database)

Identifier: PWY-6030
Pathway class: Hormone, Neurotransmitter, and Signaling Molecule Biosynthesis
Evidence in the reference record: computational

Summary (from the reference record of this pathway):
Background Serotonin and melatonin are both derived from the amino acid L-tryptophan. Serotonin is a monoamine neurotransmitter found in the CNS and gut. In the CNS, it is causally involved in the regulation of mood, sleep, appetite, memory and learning [PMID 16615082]. Modulation of serotonin at synapses is the modus operandi of several classes of antidepressants. Serotonin in the periphery is expressed in the enterochromaffin cells of the gastrointestinal tract and regulates gut motility. Released from the enterochromaffin cells, it is taken up by platelets and plays a role in primary homeostasis and cell mediated immune responses [PMID 19630576]. Circulating serotonin derived from peripheral tissues is primarily metabolized in the liver to 5-hydroxyindole acetate, which is excreted in the urine, see serotonin degradation. Melatonin is a hormone regulating a number of different physiological functions including sleep induction, circadian rhythm, oxidative stress and immune response [PMID 9674691]. It is synthesized nocturnally in the pineal gland [PMID 20478436]. About this Pathway The biosynthesis of serotonin and melatonin utilize some common reactions starting from L-tryptophan. Tryptophan hydroxylase catalyzes the rate-limiting step of serotonin biosynthesis, the oxidation of L-tryptophan to 5-hydroxy-L-tryptophan [PMID 12379098]. The reaction, which occurs in the presence of molecular oxygen, requires tetrahydrobiopterin as a cofactor. Aromatic L-amino-acid decarboxylase is a pyridoxal 5-phosphate (PLP)-dependent enzyme that catalyzes the decarboxylation of 5-hydroxy-L-tryptophan to the indoleamine serotonin [PMID 1540578]. Serotonin N-acetyltransferase catalyzes the N-acetylation of serotonin to N-acetylserotonin, the rate-limiting step in melatonin synthesis. It is this enzyme which controls the circadian rhythm of melatonin production by the pineal gland. In all vertebrates, enzyme activity is highest at night time and activity decreases very rapidly upon exposure to light [PMID 9238858]. Rhythms in the mammalian pineal gland are set by afferent information derived from the endogenous clock in the hypothalamic suprachiasmatic nucleus (SCN). Acetylserotonin O-methyltransferase is the last enzyme of the melatonin biosynthesis pathway, catalyzing the transfer of a methyl group from S-adenosyl-L-methionine onto N-acetyl-serotonin, to produce melatonin. Melatonin levels are under strong genetic influence and have heterogeneous expression among individuals [PMID 21517957]. Abnormal melatonin synthesis has been reported as a risk factor for a variety of medical conditions, such as diabetes and psychiatric disorders [PMID 18516223].

Reaction steps:
1. (6R)-L-erythro-5,6,7,8-tetrahydrobiopterin + L-tryptophan + dioxygen => 5-hydroxy-L-tryptophan + 4a-hydroxy-L-erythro-5,6,7,8-tetrahydrobiopterin (EC 1.14.16.4; TRYPTOPHAN-5-MONOOXYGENASE-RXN)
   no enzyme is linked to this step in the database
2. 5-hydroxy-L-tryptophan + H+ => serotonin + CO2 (EC 4.1.1.28; RXN3DJ-170)
   enzyme: 5-hydroxy-L-tryptophan decarboxylase, encoded by Anaoc.0014s0323, Anaoc.0014s0326, Anaoc.0014s0324, Anaoc.0007s0343
3. acetyl-CoA + serotonin => H+ + coenzyme A + N-acetyl-serotonin (EC 2.3.1.87; RXN3DJ-35528)
   no enzyme is linked to this step in the database
4. S-adenosyl-L-methionine + N-acetyl-serotonin => H+ + S-adenosyl-L-homocysteine + melatonin (EC 2.1.1.4; ACETYLSEROTONIN-O-METHYLTRANSFERASE-RXN)
   enzyme: hydroxyindole O-methyltransferase, encoded by Anaoc.0003s1281

Genes (5): Anaoc.0014s0323, Anaoc.0014s0326, Anaoc.0014s0324, Anaoc.0007s0343, Anaoc.0003s1281
